Pentose and glucuronate interconversion in Thetidibacter halocola

Class: Carbohydrate metabolism. Proteins placed by automatic annotation (unreviewed entries).

Member: glucuronate isomerase (EC 5.3.1.12). Genes: uxaC (KB874_14870, A0A8J8B8D0)
  D-glucuronate = D-fructuronate [RHEA:13049]
  aldehydo-D-galacturonate = keto-D-tagaturonate [RHEA:27702]
Member: mannonate dehydratase (EC 4.2.1.8). Genes: uxuA (KB874_14865, A0A8J8B7Q6)
  D-mannonate = 2-dehydro-3-deoxy-D-gluconate + H2O [RHEA:20097]
